L-isoleucine biosynthesis in Hevea brasiliensis

Class: Amino-acid biosynthesis. Proteins placed by automatic annotation (unreviewed entries).

Sub-pathway: 2-oxobutanoate from L-threonine
Step 1 of 1: threonine ammonia-lyase (EC 4.3.1.19). Genes: GH714_038715 (A0A6A6KLI3)
  L-threonine = 2-oxobutanoate + NH4(+) [RHEA:22108]

Sub-pathway: L-isoleucine from 2-oxobutanoate
Step 1 of 4: acetolactate synthase (EC 2.2.1.6). Genes: GH714_000627 (A0A6A6LQX9), GH714_001582 (A0A6A6LUC6), GH714_041732 (A0A6A6MRG9)
  2 pyruvate + H(+) = (2S)-2-acetolactate + CO2 [RHEA:25249]
Step 2 of 4: ketol-acid reductoisomerase (NADP(+)) (EC 1.1.1.86); ketol-acid reductoisomerase [NAD(P)(+)] (EC 1.1.1.383). Genes: GH714_012882 (A0A6A6LPS2), GH714_012912 (A0A6A6LSL4)
  (2R)-2,3-dihydroxy-3-methylbutanoate + NADP(+) = (2S)-2-acetolactate + NADPH + H(+) [RHEA:22068]
  (2R,3R)-2,3-dihydroxy-3-methylpentanoate + NADP(+) = (S)-2-ethyl-2-hydroxy-3-oxobutanoate + NADPH + H(+) [RHEA:13493]
Step 3 of 4: dihydroxy-acid dehydratase (EC 4.2.1.9). Genes: DHAD (A0A481UJA7)
  (2R)-2,3-dihydroxy-3-methylbutanoate = 3-methyl-2-oxobutanoate + H2O [RHEA:24809]
  (2R,3R)-2,3-dihydroxy-3-methylpentanoate = (S)-3-methyl-2-oxopentanoate + H2O [RHEA:27694]

Not placed at a step:
Other members. Genes: GH714_042974 (A0A6A6K003), GH714_016652 (A0A6A6KBT8), GH714_021747 (A0A6A6LA45), GH714_021694 (A0A6A6LF95), GH714_003617 (A0A6A6LYK0), GH714_003478 (A0A6A6LZ10), GH714_030694 (A0A6A6NKH3)
